ZMAT2: predicted functional interactions
Reactome functional interaction network. Organism: Homo sapiens.

- ZMAT2 has a predicted functional interaction (classifier score) with TFIP11 (0.91).